Pathway: Folate transport and metabolism - Alicyclobacillus cycloheptanicus
KEGG pathway acyc04981
Organism: Alicyclobacillus cycloheptanicus (Prokaryotes > Bacteria > Bacilli > Alicyclobacillus)
The steps and any description are KEGG's general ones. This genome's genes are matched to them by orthology.
Class: Organismal Systems > Digestive system

## Genes
  JI721_04190: 5-formyltetrahydrofolate cyclo-ligase [K01934; EC 6.3.3.2]
  JI721_05710: serine hydroxymethyltransferase [K00600; EC 2.1.2.1]
  metH (JI721_16950): methionine synthase [K00548; EC 2.1.1.13]
